Galactose metabolism in Grimontia hollisae CIP 101886

Class: Carbohydrate metabolism. Proteins placed by automatic annotation (unreviewed entries).

Member: galactokinase (EC 2.7.1.6). Genes: galK (VHA_002557, D0I9Y2)
  alpha-D-galactose + ATP = alpha-D-galactose 1-phosphate + ADP + H(+) [RHEA:13553]
Member: UDP-glucose--hexose-1-phosphate uridylyltransferase (EC 2.7.7.12). Genes: VHA_002556 (D0I9Y1)
  alpha-D-galactose 1-phosphate + UDP-alpha-D-glucose = alpha-D-glucose 1-phosphate + UDP-alpha-D-galactose [RHEA:13989]
Member: UDP-glucose 4-epimerase (EC 5.1.3.2). Genes: VHA_002394 (D0I957), VHA_002555 (D0I9Y0)
  UDP-alpha-D-glucose = UDP-alpha-D-galactose [RHEA:22168]
